Butanoate metabolism in Alkaliphilus pronyensis

Class: Lipid metabolism. Proteins placed by automatic annotation (unreviewed entries).

Other members. Genes: F8154_01605 (A0A6I0FHA7)
